Pathway: Selenocompound metabolism - Acinetobacter zhairuonensis
KEGG pathway azu00450
Organism: Acinetobacter zhairuonensis (Prokaryotes > Bacteria > other Gammaproteobacteria > Acinetobacter)
Genes are placed on KEGG's reference pathway by orthology. The organism may not use every step.
Only part of this genome's gene assignments is listed here.
Class: Metabolism > Metabolism of other amino acids

Reactions:
- Selenate => Adenylyl selenate. ATP + Selenate <=> Diphosphate + Adenylyl selenate (R04929, EC 2.7.7.4). Catalysed by sulfate adenylyltransferase subunit 1: cysN (ACJQW4_00390); sulfate adenylyltransferase subunit 2: cysD (ACJQW4_00395).
